A KEGG organism pathway
Organism: Ictalurus furcatus (blue catfish) (Eukaryotes > Animals > Fishes > Siluriformes)
Derived from the reference map by orthology, which does not show that the pathway is active here.

Interactions and regulation (reference wiring, genes placed by orthology)
pan2 binds pan3.
pabpc1b group (pabpc1b, pabpc4, 128598992 [PABPC], 128599231 [PABPC], 128599232 [PABPC], 128599258 [PABPC], 128605023 [PABPC], 128607548 [PABPC], 128613639 [PABPC], 128614134 [PABPC], 128614253 [PABPC], 128614276 [PABPC], 128622714 [PABPC]) binds tob1a group (tob1a, btg4, tob1b, btg1, btg2, 128601456 [TOB], 128601996 [TOB], 128601998 [TOB], 128601999 [TOB], si:dkey-79d12.5, 128612594 [TOB], 128616164 [TOB], 128624680 [TOB], si:dkey-42i9.4).
pabpc1b group activates pan3 by binding.
pabpc1b group activates cnot7/cnot8.

Genes
pfkla (128609064): ATP-dependent 6-phosphofructokinase, liver type [K00850; EC 2.7.1.11]
pfklb (128613396): phosphofructokinase, liver b [K00850; EC 2.7.1.11]
pfkmb (128614775): phosphofructokinase, muscle b isoform X1 [K00850; EC 2.7.1.11]
pfkpa (128614816): ATP-dependent 6-phosphofructokinase, platelet type isoform X1 [K00850; EC 2.7.1.11]
pfkma (128619287): phosphofructokinase, muscle a [K00850; EC 2.7.1.11]
128604172: polyribonucleotide nucleotidyltransferase 1, mitochondrial [K00962; EC 2.7.7.8]
parn (128602469): poly(A)-specific ribonuclease PARN [K01148; EC 3.1.13.4]
128603325: beta-enolase [K01689; EC 4.2.1.11]
eno1b (128614503): enolase 1b, (alpha) [K01689; EC 4.2.1.11]
eno2 (128615935): gamma-enolase [K01689; EC 4.2.1.11]
eno3 (128619294): beta-enolase [K01689; EC 4.2.1.11]
eno1a (128619499): enolase 1a, (alpha) isoform X1 [K01689; EC 4.2.1.11]
tent4b (128602847): terminal nucleotidyltransferase 4B [K03514; EC 2.7.7.19]
128605590: terminal nucleotidyltransferase 4A-like [K03514; EC 2.7.7.19]
tent4a (128616272): terminal nucleotidyltransferase 4A [K03514; EC 2.7.7.19]
exosc9 (128604460): exosome complex component RRP45 [K03678]
exosc2 (128603588): exosome complex component RRP4 [K03679]
hspa9 (128611103): molecular chaperone DnaK [K04043]
hspd1 (128609224): 60 kDa heat shock protein, mitochondrial [K04077; EC 5.6.1.7]
exosc1 (128601937): exosome complex component CSL4 [K07573]
cnot4a (128611581): CCR4-NOT transcription complex subunit 4 isoform X1 [K10643; EC 2.3.2.27]
cnot4b (128623252): CCR4-NOT transcription complex subunit 4 isoform X1 [K10643; EC 2.3.2.27]
exosc4 (128610407): exosome complex component RRP41 [K11600]
pan2 (128619601): PAN2-PAN3 deadenylation complex catalytic subunit PAN2 isoform X1 [K12571; EC 3.1.13.4]
pan3 (128599383): PAB-dependent poly(A)-specific ribonuclease subunit 3 [K12572]
cnot3a (128602056): CCR4-NOT transcription complex subunit 3 [K12580]
cnot3b (128616369): CCR4-NOT transcription complex subunit 3 [K12580]
cnot7 (128611338): CCR4-NOT transcription complex subunit 7/8 [K12581]
cnot8 (128621954): CCR4-NOT transcription complex subunit 7/8 [K12581]
dcps (128620177): m7GpppX diphosphatase [K12584; EC 3.6.1.59]
dis3 (128601813): exosome complex exonuclease DIS3/RRP44 [K12585; EC 3.1.13.-]
exosc8 (128620349): exosome complex component RRP43 [K12586]
exosc6 (128613704): exosome complex component MTR3 [K12587]
exosc7 (128600118): exosome complex component RRP42 [K12589]
exosc5 (128606500): exosome complex component RRP46 [K12590]
exosc10 (128607584): exosome complex exonuclease RRP6 [K12591; EC 3.1.13.-]
c1d (128605338): exosome complex protein LRP1 [K12592]
mphosph6 (128617826): M-phase phosphoprotein 6, animal type [K12593]
zcchc7 (128604208): protein AIR1/2 [K12597]
mtrex (128620772): exosome RNA helicase MTR4 [K12598; EC 5.6.2.6]
skic2 (128615382): helicase SKI2W [K12599; EC 5.6.2.6]
skic3 (128625560): superkiller protein 3 [K12600]
skic8 (128617811): WD repeat-containing protein 61 [K12602]
cnot6l (128599241): CCR4-NOT transcription complex subunit 6-like [K12603; EC 3.1.13.4]
cnot6b (128611927): CCR4-NOT transcription complex, subunit 6b [K12603; EC 3.1.13.4]
cnot6a (128622252): CCR4-NOT transcription complex subunit 6a isoform X1 [K12603; EC 3.1.13.4]
cnot1 (128611712): CCR4-NOT transcription complex subunit 1 [K12604]
cnot2 (128618345): CCR4-NOT transcription complex subunit 2 [K12605]
128623419: CCR4-NOT transcription complex subunit 2 [K12605]
cnot9 (128603009): CCR4-NOT transcription complex subunit 9 [K12606]
cnot10 (128611260): CCR4-NOT transcription complex subunit 10 [K12607]
dcp1a (128607648): mRNA-decapping enzyme 1A isoform X1 [K12610; EC 3.-.-.-]
dcp2 (128620606): m7GpppN-mRNA hydrolase isoform X1 [K12613; EC 3.6.1.62]
ddx6 (128606838): probable ATP-dependent RNA helicase ddx6 [K12614; EC 5.6.2.7]
ddx61 (128611811): probable ATP-dependent RNA helicase DDX6 isoform X1 [K12614; EC 5.6.2.7]
128615554: probable ATP-dependent RNA helicase ddx6 [K12614; EC 5.6.2.7]
edc3 (128611561): enhancer of mRNA-decapping protein 3 [K12615]
edc4 (128606766): enhancer of mRNA-decapping protein 4 [K12616]
patl1 (128604422): DNA topoisomerase 2-associated protein PAT1 [K12617]
xrn1 (128624215): 5'-3' exoribonuclease 1 [K12618; EC 3.1.13.-]
xrn2 (128601052): 5'-3' exoribonuclease 2 [K12619; EC 3.1.13.-]
lsm1 (128607309): U6 snRNA-associated Sm-like protein LSm1 [K12620]
lsm2 (128614939): smx5 isoform X1 [K12621]
lsm3 (128625218): snRNA-associated Sm-like protein LSm3 isoform X1 [K12622]
lsm4 (128613716): U6 snRNA-associated Sm-like protein LSm4 [K12623]
lsm5 (128616726): U6 snRNA-associated Sm-like protein LSm5 [K12624]
lsm6 (128606080): U6 snRNA-associated Sm-like protein LSm6 [K12625]
lsm7 (128613577): U6 snRNA-associated Sm-like protein LSm7 [K12626]
lsm8 (128623622): LSM8 homolog, U6 small nuclear RNA associated [K12627]
128598992: polyadenylate-binding protein 1-like [K13126]
128599231: polyadenylate-binding protein 1-like [K13126]
128599232: polyadenylate-binding protein 1-like [K13126]
128599258: polyadenylate-binding protein 3-like [K13126]
pabpc1b (128600276): polyadenylate-binding protein 1b isoform X1 [K13126]
128605023: embryonic polyadenylate-binding protein A-like [K13126]
128607548: embryonic polyadenylate-binding protein B-like isoform X1 [K13126]
pabpc4 (128612755): polyadenylate-binding protein 4 isoform X1 [K13126]
128613639: polyadenylate-binding protein 1A-like [K13126]
128614134: polyadenylate-binding protein 4-like isoform X1 [K13126]
128614253: polyadenylate-binding protein 1A-like [K13126]
128614276: polyadenylate-binding protein 1A-like [K13126]
128622714: polyadenylate-binding protein 1-like isoform X1 [K13126]
dhx36 (128607031): LOW QUALITY PROTEIN: ATP-dependent DNA/RNA helicase DHX36 [K14442; EC 5.6.2.6]
tob1a (128599931): protein Tob/BTG [K14443]
128601456: protein Tob/BTG [K14443]
128601996: protein Tob/BTG [K14443]
128601998: protein Tob/BTG [K14443]
128601999: protein Tob/BTG [K14443]
btg4 (128603905): protein Tob/BTG [K14443]
si:dkey-79d12.5 (128606622): protein Tob/BTG [K14443]
128612594: protein Tob/BTG [K14443]
128616164: protein Tob/BTG [K14443]
tob1b (128617141): protein Tob/BTG [K14443]
btg1 (128618243): protein Tob/BTG [K14443]
128624680: protein Tob/BTG [K14443]
si:dkey-42i9.4 (128625089): protein Tob/BTG [K14443]
btg2 (128625230): protein Tob/BTG [K14443]
zgc:103759 (128619791): U8 snoRNA-decapping enzyme [K16855; EC 3.6.1.62, 3.6.1.64]
dis3l (128602973): DIS3-like exonuclease 1 [K18681; EC 3.1.13.-]

Name of this pathway: RNA degradation - Ictalurus furcatus (blue catfish)
KEGG pathway ifu03018
Class: Genetic Information Processing > Folding, sorting and degradation

The correct processing, quality control and turnover of cellular RNA molecules are critical to many aspects in the expression of genetic information. In eukaryotes, two major pathways of mRNA decay exist and both pathways are initiated by poly(A) shortening of the mRNA. In the 5' to 3' pathway, this is followed by decapping which then permits the 5' to 3' exonucleolytic degradation of transcripts. In the 3' to 5' pathway, the exosome, a large multisubunit complex, plays a key role. The exosome exists in archaeal cells, too. In bacteria, endoribonuclease E, a key enzyme involved in RNA decay and processing, organizes a protein complex called degradosome. RNase E or R interacts with the phosphate-dependent exoribonuclease polynucleotide phosphorylase, DEAD-box helicases, and additional factors in the RNA-degrading complex.
